A KEGG organism pathway
Organism: Gluconacetobacter diazotrophicus PA1 5 (Brazil) (Prokaryotes > Bacteria > Alphaproteobacteria > Gluconacetobacter)
Derived from the reference map by orthology, which does not show that the pathway is active here.

[Reactions]
- L-Aspartate => 4-Phospho-L-aspartate. ATP + L-Aspartate <=> ADP + 4-Phospho-L-aspartate (R00480, EC 2.7.2.4). Catalysed by aspartate kinase: lysC (GDI1909).
- Sulfate => Adenylyl sulfate. ATP + Sulfate <=> Diphosphate + Adenylyl sulfate (R00529, EC 2.7.7.4). Catalysed by bifunctional enzyme CysN/CysC: GDI3237; sulfate adenylyltransferase subunit 2: cysD (GDI3236).
- Pyruvate + L-Aspartate 4-semialdehyde => (2S,4S)-4-Hydroxy-2,3,4,5-tetrahydrodipicolinate. L-Aspartate 4-semialdehyde + Pyruvate <=> (2S,4S)-4-Hydroxy-2,3,4,5-tetrahydrodipicolinate + H2O (R10147, EC 4.3.3.7). Catalysed by 4-hydroxy-tetrahydrodipicolinate synthase: dapA (GDI1879), dapA (GDI2715).
- (2S,4S)-4-Hydroxy-2,3,4,5-tetrahydrodipicolinate => 2,3,4,5-Tetrahydrodipicolinate. 2,3,4,5-Tetrahydrodipicolinate + NAD+ + H2O <=> (2S,4S)-4-Hydroxy-2,3,4,5-tetrahydrodipicolinate + NADH + H+ (R04198, EC 1.17.1.8). Catalysed by 4-hydroxy-tetrahydrodipicolinate reductase: dapB (GDI1260).
- (2S,4S)-4-Hydroxy-2,3,4,5-tetrahydrodipicolinate => 2,3,4,5-Tetrahydrodipicolinate. 2,3,4,5-Tetrahydrodipicolinate + NADP+ + H2O <=> (2S,4S)-4-Hydroxy-2,3,4,5-tetrahydrodipicolinate + NADPH + H+ (R04199, EC 1.17.1.8). Catalysed by 4-hydroxy-tetrahydrodipicolinate reductase: dapB.

[Other genes on the map]
- asd (GDI1407): Aspartate-semialdehyde dehydrogenase [K00133; EC 1.2.1.11]

This pathway is Monobactam biosynthesis - Gluconacetobacter diazotrophicus PA1 5 (Brazil).
KEGG pathway gdi00261
Class: Metabolism > Biosynthesis of other secondary metabolites
